ADP-L-glycero-beta-D-manno-heptose biosynthesis in Plasticicumulans acidivorans

Class: Nucleotide-sugar biosynthesis. Proteins placed by automatic annotation (unreviewed entries).

Sub-pathway: ADP-L-glycero-beta-D-manno-heptose from D-glycero-beta-D-manno-heptose 7-phosphate
Step 1 of 4: D-glycero-beta-D-manno-heptose-7-phosphate kinase (EC 2.7.1.167); D-glycero-beta-D-manno-heptose 1-phosphate adenylyltransferase (EC 2.7.7.70). Genes: hldE (C7443_104308, A0A317MVX0)
  D-glycero-beta-D-manno-heptose 7-phosphate + ATP = D-glycero-beta-D-manno-heptose 1,7-bisphosphate + ADP + H(+) [RHEA:27473]
  D-glycero-beta-D-manno-heptose 1-phosphate + ATP + H(+) = ADP-D-glycero-beta-D-manno-heptose + diphosphate [RHEA:27465]
